L-isoleucine biosynthesis in Mariprofundus erugo

Class: Amino-acid biosynthesis. Proteins placed by automatic annotation (unreviewed entries).

Sub-pathway: 2-oxobutanoate from L-threonine
Step 1 of 1: threonine ammonia-lyase (EC 4.3.1.19). Genes: ilvA (FEF65_05510, A0A5R9GU01)
  L-threonine = 2-oxobutanoate + NH4(+) [RHEA:22108]

Sub-pathway: 2-oxobutanoate from pyruvate
Step 1 of 3: (R)-citramalate synthase (EC 2.3.3.21). Genes: FEF65_04760 (A0A5R9GW99)
  pyruvate + acetyl-CoA + H2O = (3R)-citramalate + CoA + H(+) [RHEA:19045]

Sub-pathway: L-isoleucine from 2-oxobutanoate
Step 1 of 4: acetolactate synthase (EC 2.2.1.6). Genes: ilvN (FEF65_08685, A0A5R9GPM2), ilvB (FEF65_08680, A0A5R9GPV2)
  2 pyruvate + H(+) = (2S)-2-acetolactate + CO2 [RHEA:25249]
Step 2 of 4: ketol-acid reductoisomerase (NADP(+)) (EC 1.1.1.86); ketol-acid reductoisomerase [NAD(P)(+)] (EC 1.1.1.383). Genes: ilvC (FEF65_11830, A0A5R9GM12)
  (2R)-2,3-dihydroxy-3-methylbutanoate + NADP(+) = (2S)-2-acetolactate + NADPH + H(+) [RHEA:22068]
  (2R,3R)-2,3-dihydroxy-3-methylpentanoate + NADP(+) = (S)-2-ethyl-2-hydroxy-3-oxobutanoate + NADPH + H(+) [RHEA:13493]
Step 3 of 4: dihydroxy-acid dehydratase (EC 4.2.1.9). Genes: ilvD (FEF65_06075, A0A5R9GWJ2)
  (2R,3R)-2,3-dihydroxy-3-methylpentanoate = (S)-3-methyl-2-oxopentanoate + H2O [RHEA:27694]
  (2R)-2,3-dihydroxy-3-methylbutanoate = 3-methyl-2-oxobutanoate + H2O [RHEA:24809]
Step 4 of 4: branched-chain-amino-acid transaminase (EC 2.6.1.42). Genes: ilvE (FEF65_02520, A0A5R9GRR5)
  L-valine + 2-oxoglutarate = 3-methyl-2-oxobutanoate + L-glutamate [RHEA:24813]
  L-isoleucine + 2-oxoglutarate = (S)-3-methyl-2-oxopentanoate + L-glutamate [RHEA:24801]
  L-leucine + 2-oxoglutarate = 4-methyl-2-oxopentanoate + L-glutamate [RHEA:18321]
